EMBL GEMs Lewinella cohaerens DSM 23179: Galactose metabolism
Organism: Lewinella cohaerens DSM 23179
5 reactions and 2 genes.
The model file names no subsystems; reactions are grouped by the subsystem or pathway that their identifiers have in BiGG, VMH, KEGG or MetaCyc, so a group may be only a fragment of its pathway.

1. 6-phospho-beta-galactosidase (6PGALSZ)
   H2O + Lactose-6-phosphate -> D-Glucose + D-Galactose 6-phosphate  (cytosol)
   Genes: WP_020535067.1

2. Galactose-6-phosphate isomerase (GAL6PI)
   D-Galactose 6-phosphate <-> D-Tagatose 6-phosphate  (cytosol)

3. Galactose 1 phosphate uridylyltransferase (GALT), EC 2.7.7.64
   Alpha-D-Galactose 1-phosphate + H+ + UTP <-> Diphosphate + UDPgalactose  (cytosol)

4. Beta-glucuronidase (tryptophanyl) (GLCAASE3)
   H2O + Tryptophanyl-beta-D-glucuronide -> D-Glucuronate + H+ + L-Tryptophan  (cytosol)
   Genes: WP_020535661.1

5. Glucuronosyltransferase (tryptophanyl) (GLCURT)
   L-Tryptophan + UDP-D-glucuronate <-> UDP + Tryptophanyl-beta-D-glucuronide  (cytosol)

Genes: WP_020535067.1, WP_020535661.1